A KEGG organism pathway
Organism: Methanoculleus receptaculi (Prokaryotes > Archaea > Methanobacteriota > Methanoculleus)
Derived from the reference map by orthology, which does not show that the pathway is active here.

Genes
uvrA (R6Y96_06960): excinuclease ABC subunit UvrA [K03701]
uvrB (R6Y96_06950): excinuclease ABC subunit UvrB [K03702]
uvrC (R6Y96_06955): excinuclease ABC subunit UvrC [K03703]
R6Y96_05875: ATP-dependent DNA helicase [K10844; EC 5.6.2.3]
R6Y96_06880: DNA polymerase sliding clamp [K04802]
R6Y96_04220: ATP-dependent DNA ligase [K10747; EC 6.5.1.1, 6.5.1.6, 6.5.1.7]

Name of this pathway: Nucleotide excision repair - Methanoculleus receptaculi
KEGG pathway mrc03420
Class: Genetic Information Processing > Replication and repair
